Path2Models BMID000000141997: Steroid biosynthesis
Organism: Cryptococcus neoformans var. neoformans serotype D (strain B-3501A)
21 reactions and 13 genes.
The model assigns no subsystems; reactions are grouped by the KEGG pathway of their KEGG reaction, so a group may be only a fragment of its pathway. Arrows are two-way because the pipeline did not curate directions.

1. R07486 (MNXR17337_i), EC 1.14.21.6, 1.3.3.-
   2 H(+) + 5-dehydroavenasterol <-> avenasterol  (intracellular)
   Genes: CNBA4830
   KEGG R07486

2. 5alpha-cholest-7-en-3beta-ol, NADH:oxygen 5-oxidoreductase (MNXR15305_i), EC 1.14.21.6
   2 H2O + cholesta-5,7-dien-3beta-ol + NAD(+) <-> H(+) + NADH(2-) + dioxygen + 5alpha-cholest-7-en-3beta-ol  (intracellular)
   Genes: CNBA4830
   KEGG R03310

3. 5alpha-cholest-7-en-3beta-ol, NADPH:oxygen 5-oxidoreductase (MNXR3339_i), EC 1.14.21.6, 1.3.3.2
   2 H2O + NADP(+) + cholesta-5,7-dien-3beta-ol <-> H(+) + dioxygen + NADPH + 5alpha-cholest-7-en-3beta-ol  (intracellular)
   Genes: CNBA4830
   KEGG R07215

4. sterol,NADPH:oxygen oxidoreductase (14-methyl cleaving) (MNXR33163_i), EC 1.14.13.70
   4 H2O + formate + 3 NADP(+) + 4α-methyl-5α-ergosta-8,14,24(28)-trien-3β-ol <-> 2 H(+) + obtusifoliol + 3 dioxygen + 3 NADPH  (intracellular)
   Genes: CNBA0300
   KEGG R05731

5. R07509 (MNXR60427_i), EC 1.14.13.72
   4 H2O + 4α-carboxy-4β-methyl-5α-cholesta-8,24-dien-3β-ol + 3 NADP(+) <-> 2 H(+) + 3 dioxygen + 3 NADPH + 14-demethyllanosterol  (intracellular)
   Genes: CNBC4830
   KEGG R07509

6. 4,4-dimethyl-5a-cholesta-8,24-dien-3b-ol:NADP+ D14-oxidoreductase (MNXR1000_i), EC 1.3.1.70
   H(+) + 4,4-dimethyl-5alpha-cholesta-8,14,24-trien-3beta-ol + NADPH <-> NADP(+) + 14-demethyllanosterol  (intracellular)
   Genes: CNBA1040
   KEGG R05639

7. ergosterol:NADP+ Delta24(24(1))-oxidoreductase (MNXR1022_i), EC 1.3.1.71
   H(+) + ergosta-5,7,22,24(28)-tetraen-3beta-ol + NADPH <-> NADP(+) + ergosterol  (intracellular)
   Genes: CNBC2700
   KEGG R05641

8. R07506 (MNXR60426_i)
   H(+) + ergosta-5,7,22,24(28)-tetraen-3beta-ol + NADPH <-> NADP(+) + ergosta-5,7,24(28)-trien-3beta-ol  (intracellular)
   Genes: CNBF1100
   KEGG R07506

9. 5alpha-cholest-7-en-3beta-ol, NAD(P)H:oxygen 5-oxidoreductase (MNXR60425_i), EC 1.14.21.6
   H(+) + ergosta-5,7,24(28)-trien-3beta-ol + NADPH <-> NADP(+) + episterol  (intracellular)
   Genes: CNBA4830
   KEGG R07505

10. R07497 (MNXR55133_i)
   fecosterol <-> episterol  (intracellular)
   Genes: CNBA8120
   KEGG R07497

11. R07491 (MNXR60422_i), EC 1.14.21.6
   episterol <-> ergosta-5,7,24(28)-trien-3beta-ol  (intracellular)
   Genes: CNBA4830
   KEGG R07491

12. R07483 (MNXR34688_i), EC 1.3.1.70
   H(+) + NADPH + 4α-methyl-5α-ergosta-8,14,24(28)-trien-3β-ol <-> NADP(+) + 4α-methyl-5α-ergosta-8,24-dien-3β-ol  (intracellular)
   Genes: CNBA1040
   KEGG R07483

13. R07494 (MNXR60423_i), EC 1.1.1.170
   CO(2) + 3-dehydro-4-methylzymosterol + NADPH <-> 4α-carboxy-4β-methyl-5α-cholesta-8,24-dien-3β-ol + NADP(+)  (intracellular)
   Genes: CNBJ3060
   KEGG R07494

14. Lanosterol,NADPH:oxygen oxidoreductase (14-methyl cleaving) (MNXR3255_i), EC 1.14.13.70
   2 H(+) + 3 dioxygen + lanosterol + 3 NADPH <-> 4,4-dimethyl-5alpha-cholesta-8,14,24-trien-3beta-ol + 4 H2O + formate + 3 NADP(+)  (intracellular)
   Genes: CNBA0300
   KEGG R05640

15. presqualene-diphosphate diphosphate-lyase (reducing, squalene-forming) (MNXR8602_i), EC 1.3.1.-, 1.3.1.96, 2.5.1.21
   H(+) + presqualene diphosphate + NADPH <-> diphosphate(3-) + squalene + NADP(+)  (intracellular)
   Genes: CNBC1530
   KEGG R02872

16. squalene,NADPH:oxygen oxidoreductase (2,3-epoxidizing) (MNXR4898_i), EC 1.14.13.132, 1.14.99.7
   H(+) + squalene + dioxygen + NADPH <-> (S)-2,3-epoxysqualene + H2O + NADP(+)  (intracellular)
   Genes: CNBD0290
   KEGG R02874

17. (S)-2,3-Epoxysqualene mutase (cyclizing, lanosterol-forming) (MNXR3256_i), EC 5.4.99.7
   (S)-2,3-epoxysqualene <-> lanosterol  (intracellular)
   Genes: CNBD3820
   KEGG R03199

18. farnesyl-diphosphate:farnesyl-diphosphate farnesyltransferase (MNXR59177_i), EC 2.5.1.-, 2.5.1.103, 2.5.1.21, 2.5.1.96
   2 Farnesyl diphosphate <-> diphosphate(3-) + presqualene diphosphate  (intracellular)
   Genes: CNBC1530
   KEGG R00702

19. R07481 (MNXR17333_i), EC 2.1.1.41
   H(+) + S-adenosyl-L-homocysteine + 24-methylenecycloartanol <-> cycloartenol + S-adenosyl-L-methionine  (intracellular)
   Genes: CNBB2600
   KEGG R07481

20. S-Adenosyl-L-methionine:zymosterol C-methyltransferase (MNXR55901_i), EC 2.1.1.41
   H(+) + fecosterol + S-adenosyl-L-homocysteine <-> S-adenosyl-L-methionine + zymosterol  (intracellular)
   Genes: CNBB2600
   KEGG R04427

21. Acyl-CoA:cholesterol O-acyltransferase (MNXR5661_i), EC 2.3.1.26
   cholesterol + acyl-CoA <-> CoA + cholesterol ester  (intracellular)
   Genes: CNBF3580
   KEGG R01461

Genes: CNBA4830, CNBC2700, CNBF1100, CNBA8120, CNBA0300, CNBA1040, CNBB2600, CNBD3820, CNBJ3060, CNBC4830, CNBF3580, CNBC1530, CNBD0290